FAD biosynthesis in Candidatus Desulforudis audaxviator MP104C

Class: Cofactor biosynthesis. Proteins placed by automatic annotation (unreviewed entries).

Sub-pathway: FAD from FMN
Step 1 of 1: FAD synthase (EC 2.7.7.2); riboflavin kinase (EC 2.7.1.26). Genes: Daud_0930 (B1I389)
  FMN + ATP + H(+) = FAD + diphosphate [RHEA:17237]
  riboflavin + ATP = FMN + ADP + H(+) [RHEA:14357]
